MapMan bin: Protein homeostasis > ubiquitin-proteasome system > membrane-associated protein degradation > ER-associated protein degradation (ERAD) > HRD1 E3 ubiquitin ligase complex > E2 ubiquitin-conjugating component Ubc7/13/14
Species: Lactuca sativa
Database: MapMan bin assignment (PLAZA 5.0)
Identifier: 19.2.4.2.1.2
Parent bin: Protein homeostasis > ubiquitin-proteasome system > membrane-associated protein degradation > ER-associated protein degradation (ERAD) > HRD1 E3 ubiquitin ligase complex

Genes assigned to this bin (3):
- Lsat_1_v5_gn_2_116621
- Lsat_1_v5_gn_8_16180
- Lsat_1_v5_gn_9_65361
